Purine and Pyrimidine Biosynthesis in Pseudoalteromonas atlantica T6c
Subsystem of EMBL GEMs Pseudoalteromonas atlantica T6c, a genome-scale metabolic model of Pseudoalteromonas atlantica T6c. It holds 23 reactions and 22 genes.
The model file names no subsystems; reactions are grouped by the subsystem or pathway that their identifiers have in BiGG, VMH, KEGG or MetaCyc, so a group may be only a fragment of its pathway.

- L-Aspartate + GTP + IMP → N6-(1,2-Dicarboxyethyl)-AMP + GDP + 2 H+ + Phosphate in the cytosol. Adenylosuccinate synthase (EC 6.3.4.4), encoded by WP_011573151.1.
- N6-(1,2-Dicarboxyethyl)-AMP ⇌ AMP + Fumarate in the cytosol. Adenylsuccinate lyase (EC 4.3.2.2), encoded by WP_011575175.1.
- (S)-2-[5-Amino-1-(5-phospho-D-ribosyl)imidazole-4-carboxamido]succinate ⇌ 5-Amino-1-(5-Phospho-D-ribosyl)imidazole-4-carboxamide + Fumarate in the cytosol. Adenylosuccinate lyase (EC 4.3.2.2), encoded by WP_011575175.1.
- 10-Formyltetrahydrofolate + 5-Amino-1-(5-Phospho-D-ribosyl)imidazole-4-carboxamide ⇌ 5-Formamido-1-(5-phospho-D-ribosyl)imidazole-4-carboxamide + 5,6,7,8-Tetrahydrofolate in the cytosol. Phosphoribosylaminoimidazolecarboxamide formyltransferase (EC 2.1.2.3), encoded by WP_011573199.1.
- H2O + IMP ⇌ 5-Formamido-1-(5-phospho-D-ribosyl)imidazole-4-carboxamide in the cytosol. IMP cyclohydrolase (EC 3.5.4.10), encoded by WP_011573199.1.
- 10-Formyltetrahydrofolate + N1-(5-Phospho-D-ribosyl)glycinamide ⇌ N2-Formyl-N1-(5-phospho-D-ribosyl)glycinamide + H+ + 5,6,7,8-Tetrahydrofolate in the cytosol. Phosphoribosylglycinamide formyltransferase (EC 2.1.2.2), encoded by WP_011575277.1 or WP_011575803.1.
- ATP + N2-Formyl-N1-(5-phospho-D-ribosyl)glycinamide + L-Glutamine + H2O → ADP + 2-(Formamido)-N1-(5-phospho-D-ribosyl)acetamidine + L-Glutamate + H+ + Phosphate in the cytosol. Phosphoribosylformylglycinamidine synthase (EC 6.3.5.3), encoded by WP_011575857.1.
- ATP + 2-(Formamido)-N1-(5-phospho-D-ribosyl)acetamidine → ADP + 5-amino-1-(5-phospho-D-ribosyl)imidazole + 2 H+ + Phosphate in the cytosol. Phosphoribosylaminoimidazole synthase (EC 6.3.3.1), encoded by WP_011575276.1.
- 5-amino-1-(5-phospho-D-ribosyl)imidazole + ATP + Bicarbonate → 5-phosphoribosyl-5-carboxyaminoimidazole + ADP + H+ + Phosphate in the cytosol. Phosphoribosylaminoimidazole carboxylase (EC 6.3.4.18), encoded by WP_011576910.1.
- 5-amino-1-(5-phospho-D-ribosyl)imidazole-4-carboxylate ⇌ 5-phosphoribosyl-5-carboxyaminoimidazole in the cytosol. Phosphoribosylaminoimidazole carboxylase (mutase rxn) (EC 5.4.99.18), encoded by WP_011576909.1.
- L-Aspartate + Carbamoyl phosphate → N-Carbamoyl-L-aspartate + H+ + Phosphate in the cytosol. Aspartate carbamoyltransferase (EC 2.1.3.2), encoded by WP_011573410.1.
- (S)-Dihydroorotate + H2O ⇌ N-Carbamoyl-L-aspartate + H+ in the cytosol. Dihydroorotase (EC 3.5.2.3), encoded by WP_011573410.1 or WP_011573488.1.
- ATP + L-Glutamine + H2O + UTP → ADP + CTP + L-Glutamate + 2 H+ + Phosphate in the cytosol. CTP synthase (glutamine) (EC 6.3.4.2), encoded by WP_011576001.1.
- (S)-Dihydroorotate + Ubiquinone-8 → Orotate + Ubiquinol-8 in the cytosol. Dihydoorotic acid dehydrogenase (quinone8), encoded by WP_011574814.1.
- Orotidine 5'-phosphate + Diphosphate ⇌ Orotate + 5-Phospho-alpha-D-ribose 1-diphosphate in the cytosol. Orotate phosphoribosyltransferase (EC 2.4.2.10), encoded by WP_011576964.1.
- L-Glutamine + H2O + 5-Phospho-alpha-D-ribose 1-diphosphate → L-Glutamate + Diphosphate + 5-Phospho-beta-D-ribosylamine in the cytosol. Glutamine phosphoribosyldiphosphate amidotransferase (EC 2.4.2.14), encoded by WP_011574440.1.
- ATP + Glycine + 5-Phospho-beta-D-ribosylamine ⇌ ADP + N1-(5-Phospho-D-ribosyl)glycinamide + H+ + Phosphate in the cytosol. Phosphoribosylglycinamide synthase (EC 6.3.4.13), encoded by WP_011573197.1.
- (S)-Dihydroorotate + Menaquinone 8 → Menaquinol 8 + Orotate in the cytosol. Dihydroorotic acid (menaquinone-8), encoded by WP_011574814.1.
- (S)-Dihydroorotate + O2 → Hydrogen peroxide + Orotate in the cytosol. Dihydoorotic acid dehydrogenase  irreversible (EC 1.3.99.11), encoded by WP_011574814.1.
- H2O + IMP + NAD+ → H+ + NADH + Xanthosine 5'-phosphate in the cytosol. IMP dehydrogenase (EC 1.1.1.205), encoded by WP_011573441.1 or WP_011575303.1 or WP_011575864.1.
- ATP + L-Glutamine + H2O + Xanthosine 5'-phosphate → AMP + L-Glutamate + GMP + 2 H+ + Diphosphate in the cytosol. GMP synthase (EC 6.3.5.2), encoded by WP_011575863.1.
- H+ + Orotidine 5'-phosphate → CO2 + UMP in the cytosol. Orotidine-5'-phosphate decarboxylase (EC 4.1.1.23), encoded by WP_011575251.1.
- 5-amino-1-(5-phospho-D-ribosyl)imidazole-4-carboxylate + L-Aspartate + ATP → (S)-2-[5-Amino-1-(5-phospho-D-ribosyl)imidazole-4-carboxamido]succinate + ADP + H+ + Phosphate in the cytosol. Phosphoribosylaminoimidazolesuccinocarboxamide synthase (EC 6.3.2.6), encoded by WP_011575263.1.

Genes: WP_011575175.1, WP_011573151.1, WP_011573199.1, WP_011576910.1, WP_011576909.1, WP_011573410.1, WP_011576001.1, WP_011574814.1, WP_011573488.1, WP_011575277.1, WP_011575803.1, WP_011574440.1, WP_011575863.1, WP_011573441.1, WP_011575303.1, WP_011575864.1, WP_011575251.1, WP_011576964.1, WP_011573197.1, WP_011575276.1, WP_011575263.1, WP_011575857.1